MapMan bin: Coenzyme metabolism > tetrapyrrol biosynthesis > heme biosynthesis and modification > ferrochelatase
Species: Zostera marina
Database: MapMan bin assignment (PLAZA 5.0)
Identifier: 7.12.5.1
Parent bin: Coenzyme metabolism > tetrapyrrol biosynthesis > heme biosynthesis and modification

Genes assigned to this bin (3):
- Zosma05g04370
- Zosma01g41850
- Zosma05g10540
